Organism: Populus trichocarpa
Source: MapMan bin assignment (PLAZA 5.0)

Genes assigned to this bin (2):
- LOC112326180 (autophagy-related protein 3)
- LOC7465493 (autophagy-related protein 3)

MapMan bin: Protein homeostasis > autophagy > phagophore expansion > ATG8-phosphatidylethanolamine conjugation system > ATG8-conjugation E2 protein (ATG3)
Identifier: 19.3.3.4.3
Parent bin: Protein homeostasis > autophagy > phagophore expansion > ATG8-phosphatidylethanolamine conjugation system
